L-proline degradation into L-glutamate in Burkholderia singularis

Class: Amino-acid degradation. Proteins placed by automatic annotation (unreviewed entries).

Sub-pathway: L-glutamate from L-proline
Step 2 of 2: L-glutamate gamma-semialdehyde dehydrogenase (EC 1.2.1.88); proline dehydrogenase (EC 1.5.5.2). Genes: putA (WS67_13145, A0A118DNJ2)
  L-glutamate 5-semialdehyde + NAD(+) + H2O = L-glutamate + NADH + 2 H(+) [RHEA:30235]
  L-proline + a quinone = (S)-1-pyrroline-5-carboxylate + a quinol + H(+) [RHEA:23784]
